Tetrahydrofolate biosynthesis in Providencia stuartii

Class: Cofactor biosynthesis. Proteins placed by automatic annotation (unreviewed entries).

Sub-pathway: 2-amino-4-hydroxy-6-hydroxymethyl-7,8-dihydropteridine diphosphate from 7,8-dihydroneopterin triphosphate
Step 3 of 4: dihydroneopterin aldolase (EC 4.1.2.25); 7,8-dihydroneopterin epimerase (EC 5.1.99.8). Genes: folB (A3Q29_05685, A0A1S1HPU0)
  7,8-dihydroneopterin = 6-hydroxymethyl-7,8-dihydropterin + glycolaldehyde [RHEA:10540]
  7,8-dihydroneopterin = 7,8-dihydromonapterin [RHEA:45328]

Sub-pathway: 7,8-dihydrofolate from 2-amino-4-hydroxy-6-hydroxymethyl-7,8-dihydropteridine diphosphate and 4-aminobenzoate
Step 1 of 2: dihydropteroate synthase (EC 2.5.1.15). Genes: sul1 (KDV35_19460, G9FRL5), folP (A3Q29_14460, A0A1S1HTW4)
  (7,8-dihydropterin-6-yl)methyl diphosphate + 4-aminobenzoate = 7,8-dihydropteroate + diphosphate [RHEA:19949]
Step 2 of 2: tetrahydrofolate synthase (EC 6.3.2.17); dihydrofolate synthase (EC 6.3.2.12). Genes: A3Q29_07390 (A0A1S1HMG0)
  (6S)-5,6,7,8-tetrahydrofolyl-(gamma-L-Glu)(n) + L-glutamate + ATP = (6S)-5,6,7,8-tetrahydrofolyl-(gamma-L-Glu)(n+1) + ADP + phosphate + H(+) [RHEA:10580]
  7,8-dihydropteroate + L-glutamate + ATP = 7,8-dihydrofolate + ADP + phosphate + H(+) [RHEA:23584]
  (6R)-5,10-methylenetetrahydrofolyl-(gamma-L-Glu)(n) + L-glutamate + ATP = (6R)-5,10-methylenetetrahydrofolyl-(gamma-L-Glu)(n+1) + ADP + phosphate + H(+) [RHEA:51912]
  10-formyltetrahydrofolyl-(gamma-L-Glu)(n) + L-glutamate + ATP = 10-formyltetrahydrofolyl-(gamma-L-Glu)(n+1) + ADP + phosphate + H(+) [RHEA:51904]

Sub-pathway: 5,6,7,8-tetrahydrofolate from 7,8-dihydrofolate
Step 1 of 1: dihydrofolate reductase (EC 1.5.1.3). Genes: folA (A3Q29_05575, A0A1S1HPT3)
  (6S)-5,6,7,8-tetrahydrofolate + NADP(+) = 7,8-dihydrofolate + NADPH + H(+) [RHEA:15009]

Not placed at a step:
Other members. Genes: dhfrA1 (D5KZT2), dfrA14 (G9FRK9), A3Q29_18825 (A0A1S1HPG5)
